Protein translocation > mitochondrion > inner mitochondrion membrane TIM22 insertion system
Phyllostachys edulis, MapMan bin assignment (PLAZA 5.0)

Identifier: 23.2.4
Parent bin: Protein translocation > mitochondrion
Child terms with annotated genes: Protein translocation > mitochondrion > inner mitochondrion membrane TIM22 insertion system > component Tim22 (2); Protein translocation > mitochondrion > inner mitochondrion membrane TIM22 insertion system > component Tim8 (2); Protein translocation > mitochondrion > inner mitochondrion membrane TIM22 insertion system > component Tim9 (4); Protein translocation > mitochondrion > inner mitochondrion membrane TIM22 insertion system > component Tim10 (1); Protein translocation > mitochondrion > inner mitochondrion membrane TIM22 insertion system > component Tim13 (1)

Protein translocation > mitochondrion > inner mitochondrion membrane TIM22 insertion system > component Tim22 (2):
PH02Gene00039, PH02Gene12947

Protein translocation > mitochondrion > inner mitochondrion membrane TIM22 insertion system > component Tim8 (2):
- PH02Gene08628
- PH02Gene41970

Protein translocation > mitochondrion > inner mitochondrion membrane TIM22 insertion system > component Tim9 (4):
PH02Gene20951, PH02Gene11802, PH02Gene40054, PH02Gene25879

Protein translocation > mitochondrion > inner mitochondrion membrane TIM22 insertion system > component Tim10 (1):
- PH02Gene41851

Protein translocation > mitochondrion > inner mitochondrion membrane TIM22 insertion system > component Tim13 (1):
- PH02Gene00621
